One carbon pool by folate in Eremothecium cymbalariae (strain CBS 270.75 / DBVPG 7215 / KCTC 17166 / NRRL Y-17582)
Subsystem of Path2Models BMID000000142417, a genome-scale metabolic model of Eremothecium cymbalariae (strain CBS 270.75 / DBVPG 7215 / KCTC 17166 / NRRL Y-17582). It holds 23 reactions and 15 genes.
The model assigns no subsystems; reactions are grouped by the KEGG pathway of their KEGG reaction, so a group may be only a fragment of its pathway. Arrows are two-way because the pipeline did not curate directions.

reaction | equation | compartment | EC | gene rule | PMID
5,10-Methylenetetrahydrofolate:dUMP C-methyltransferase | (6R)-5,10-methylenetetrahydrofolate + dUMP ⇌ dTMP + dihydrofolate(2-) | intracellular | 2.1.1.45 | CDC21 [Ecym_4042] | -
5,6,7,8-tetrahydrofolate:NAD+ oxidoreductase | H(+) + NADH(2-) + dihydrofolate(2-) ⇌ (6S)-5,6,7,8-tetrahydrofolate + NAD(+) | intracellular | 1.5.1.3 | DFR1 [Ecym_2414] | -
5,10-methylenetetrahydrofolate:NAD+ oxidoreductase | (6R)-5,10-methylenetetrahydrofolate + NAD(+) ⇌ NADH(2-) + (6R)-5,10-methenyltetrahydrofolate | intracellular | 1.5.1.15, 1.5.1.5 | MTD1 [Ecym_4047] or ADE3 [Ecym_7378] or MIS1 [Ecym_7435] | -
R04326 | H2O + N(1)-(5-phospho-D-ribosyl)glycinamide(1-) + (6R)-5,10-methenyltetrahydrofolate ⇌ 2 H(+) + N(2)-formyl-N(1)-(5-phospho-D-ribosyl)glycinamide(2-) + (6S)-5,6,7,8-tetrahydrofolate | intracellular | 2.1.2.2 | ADE8 [Ecym_5459] | -
10-Formyltetrahydrofolate:5'-phosphoribosylglycinamide formyltransferase | H(+) + N(2)-formyl-N(1)-(5-phospho-D-ribosyl)glycinamide(2-) + (6S)-5,6,7,8-tetrahydrofolate ⇌ 10-formyltetrahydrofolate(2-) + N(1)-(5-phospho-D-ribosyl)glycinamide(1-) | intracellular | 2.1.2.2 | ADE8 [Ecym_5459] or ADE17 [Ecym_6085] or ADE3 [Ecym_7378] or MIS1 [Ecym_7435] | -
10-Formyltetrahydrofolate:5'-phosphoribosyl-5-amino-4-imidazolecarboxamide formyltransferase | 10-formyltetrahydrofolate(2-) + 5-amino-1-(5-phospho-D-ribosyl)imidazole-4-carboxamide(2-) ⇌ 5-formamido-1-(5-phospho-D-ribosyl)imidazole-4-carboxamide(2-) + (6S)-5,6,7,8-tetrahydrofolate | intracellular | 2.1.2.3 | ADE17 [Ecym_6085] or ADE8 [Ecym_5459] or ADE3 [Ecym_7378] or MIS1 [Ecym_7435] | -
5,10-Methylenetetrahydrofolate:glycine hydroxymethyltransferase | (6R)-5,10-methylenetetrahydrofolate + H2O + glycine ⇌ L-serine + (6S)-5,6,7,8-tetrahydrofolate | intracellular | 2.1.2.1 | SHM2 [Ecym_1505] or SHM1 [Ecym_6310] | -
5,6,7,8-tetrahydrofolate:NADP+ oxidoreductase | H(+) + dihydrofolate(2-) + NADPH ⇌ NADP(+) + (6S)-5,6,7,8-tetrahydrofolate | intracellular | 1.5.1.3 | DFR1 [Ecym_2414] | -
dihydrofolate:NADP+ oxidoreductase | H(+) + NADPH + folate ⇌ dihydrofolate(2-) + NADP(+) | intracellular | 1.5.1.3 | DFR1 [Ecym_2414] | -
dihydrofolate:NAD+ oxidoreductase | H(+) + NADH(2-) + folate ⇌ dihydrofolate(2-) + NAD(+) | intracellular | 1.5.1.3 | DFR1 [Ecym_2414] | -
5-methyltetrahydrofolate:NAD+ oxidoreductase | H(+) + NADH(2-) + (6R)-5,10-methylenetetrahydrofolate ⇌ 5-methyltetrahydrofolate(2-) + NAD(+) | intracellular | 1.5.1.20 | MET12 [Ecym_1400] or MET13 [Ecym_3063] | -
5-methyltetrahydrofolate:NADP+ oxidoreductase | H(+) + (6R)-5,10-methylenetetrahydrofolate + NADPH ⇌ 5-methyltetrahydrofolate(2-) + NADP(+) | intracellular | 1.5.1.20, 1.7.99.5 | MET12 [Ecym_1400] or MET13 [Ecym_3063] | -
5-Methyltetrahydrofolate:L-homocysteine S-methyltransferase | L-methionine zwitterion + (6S)-5,6,7,8-tetrahydrofolate ⇌ homocysteine zwitterion + 5-methyltetrahydrofolate(2-) | intracellular | 2.1.1.13, 2.1.1.14 | SAM4 [Ecym_4612] or MET6 [Ecym_4697] | -
5-methyltetrahydrofolate:ferredoxin oxidoreductase | 2 H(+) + 2 reduced ferredoxin + (6R)-5,10-methylenetetrahydrofolate ⇌ 2 oxidized ferredoxin + 5-methyltetrahydrofolate(2-) | intracellular | 1.5.7.1 | MET12 [Ecym_1400] or MET13 [Ecym_3063] | -
5,10-methylenetetrahydrofolate:NADP+ oxidoreductase | (6R)-5,10-methylenetetrahydrofolate + NADP(+) ⇌ (6R)-5,10-methenyltetrahydrofolate + NADPH | intracellular | 1.5.1.5 | ADE3 [Ecym_7378] or MIS1 [Ecym_7435] or MTD1 [Ecym_4047] | -
5,10-Methenyltetrahydrofolate 5-hydrolase (decyclizing) | H2O + (6R)-5,10-methenyltetrahydrofolate ⇌ H(+) + 10-formyltetrahydrofolate(2-) | intracellular | 3.5.4.9, 6.3.4.3 | ADE3 [Ecym_7378] or MIS1 [Ecym_7435] | -
10-Formyltetrahydrofolate:L-methionyl-tRNA N-formyltransferase | (6S)-5,6,7,8-tetrahydrofolate + N-formylmethionyl-tRNA(fMet) ⇌ 10-formyltetrahydrofolate(2-) + Met-tRNA(Met) | intracellular | 2.1.2.9 | FMT1 [Ecym_1432] | -
Formate:tetrahydrofolate ligase (ADP-forming) | ATP + formate + (6S)-5,6,7,8-tetrahydrofolate ⇌ 10-formyltetrahydrofolate(2-) + ADP + phosphate | intracellular | 3.5.4.9, 6.3.4.3 | ADE3 [Ecym_7378] or MIS1 [Ecym_7435] or ADE8 [Ecym_5459] or ADE17 [Ecym_6085] | -
5-Formyltetrahydrofolate cyclo-ligase (ADP-forming) | H(+) + ATP + 5-Formyltetrahydrofolate ⇌ H(+) + (6R)-5,10-methenyltetrahydrofolate + ADP + phosphate | intracellular | 6.3.3.2 | FAU1 [Ecym_7477] | -
5,6,7,8-tetrahydrofolate:NADP+ oxidoreductase | 2 H(+) + 2 NADPH + folate ⇌ 2 NADP(+) + (6S)-5,6,7,8-tetrahydrofolate | intracellular | 1.5.1.3 | DFR1 [Ecym_2414] | -
5,6,7,8-tetrahydrofolate:NAD+ oxidoreductase | 2 H(+) + 2 NADH(2-) + folate ⇌ (6S)-5,6,7,8-tetrahydrofolate + 2 NAD(+) | intracellular | 1.5.1.3 | DFR1 [Ecym_2414] | -
5,10-Methylenetetrahydrofolate:D-alanine 2-hydroxymethyltransferase | D-alanine zwitterion + (6R)-5,10-methylenetetrahydrofolate + H2O ⇌ 2-methylserine zwitterion + (6S)-5,6,7,8-tetrahydrofolate | intracellular | 2.1.2.7 | SHM2 [Ecym_1505] or SHM1 [Ecym_6310] | -
S-aminomethyldihydrolipoylprotein:(6S)-tetrahydrofolate aminomethyltransferase (ammonia-forming) | NH4(+) + dihydrolipoylprotein + (6R)-5,10-methylenetetrahydrofolate ⇌ (6S)-5,6,7,8-tetrahydrofolate + S(8)-aminomethyldihydrolipoylprotein | intracellular | 2.1.2.10 | SHM2 [Ecym_1505] or SHM1 [Ecym_6310] | -

Genes: ADE8, ADE17, ADE3, MIS1, CDC21, SHM2, SHM1, MTD1, DFR1, MET12, MET13, FAU1, FMT1, SAM4, MET6